Methylglyoxal degradation in Allochromatium humboldtianum

Class: Secondary metabolite metabolism. Proteins placed by automatic annotation (unreviewed entries).

Sub-pathway: (R)-lactate from methylglyoxal
Step 2 of 2: hydroxyacylglutathione hydrolase (EC 3.1.2.6). Genes: gloB (HW932_00280, A0A850R277)
  an S-(2-hydroxyacyl)glutathione + H2O = a 2-hydroxy carboxylate + glutathione + H(+) [RHEA:21864]
